MapMan bin: Redox homeostasis > enzymatic reactive oxygen scavenging > superoxide dismutase activities
Species: Pisum sativum
Database: MapMan bin assignment (PLAZA 5.0)
Identifier: 10.2.1
Parent bin: Redox homeostasis > enzymatic reactive oxygen scavenging
Child terms with annotated genes: Redox homeostasis > enzymatic reactive oxygen scavenging > superoxide dismutase activities > iron superoxide dismutase (FSD) (2); Redox homeostasis > enzymatic reactive oxygen scavenging > superoxide dismutase activities > manganese superoxide dismutase (MSD) (1); Redox homeostasis > enzymatic reactive oxygen scavenging > superoxide dismutase activities > copper/zinc superoxide dismutase (CSD) (3); Redox homeostasis > enzymatic reactive oxygen scavenging > superoxide dismutase activities > copper chaperone (CCS) (1)

Redox homeostasis > enzymatic reactive oxygen scavenging > superoxide dismutase activities > iron superoxide dismutase (FSD) (2):
- Psat5g112920
- Psat6g049640

Redox homeostasis > enzymatic reactive oxygen scavenging > superoxide dismutase activities > manganese superoxide dismutase (MSD) (1):
- Psat5g067840

Redox homeostasis > enzymatic reactive oxygen scavenging > superoxide dismutase activities > copper/zinc superoxide dismutase (CSD) (3):
- Psat1g095440
- Psat7g191600
- Psat3g008560

Redox homeostasis > enzymatic reactive oxygen scavenging > superoxide dismutase activities > copper chaperone (CCS) (1):
Psat4g069440
